# Selenocompound metabolism - Hydrogenimonas thermophila
KEGG pathway htm00450
Organism: Hydrogenimonas thermophila (Prokaryotes > Bacteria > Campylobacterota > Hydrogenimonas)
Genes are placed on KEGG's reference pathway by orthology. The organism may not use every step.
Class: Metabolism > Metabolism of other amino acids

[Reactions]
Selenate => Adenylyl selenate. ATP + Selenate <=> Diphosphate + Adenylyl selenate (R04929, EC 2.7.7.4). Catalysed by sulfate adenylyltransferase subunit 1: cysN (RZR91_06065), cysN (RZR91_10160); sulfate adenylyltransferase subunit 2: cysD (RZR91_06060), cysD (RZR91_10165); sulfate adenylyltransferase: RZR91_09620.
L-Selenocystathionine => Selenohomocysteine. L-Selenocystathionine + H2O <=> Selenohomocysteine + Ammonia + Pyruvate (R04941, EC 4.4.1.13). Catalysed by cysteine-S-conjugate beta-lyase: RZR91_03780.
Selenohomocysteine => L-Selenomethionine. Selenohomocysteine + 5-Methyltetrahydropteroyltri-L-glutamate <=> L-Selenomethionine + Tetrahydropteroyltri-L-glutamate (R09365, EC 2.1.1.13, 2.1.1.14). Catalysed by 5-methyltetrahydrofolate--homocysteine methyltransferase: metH (RZR91_02985); 5-methyltetrahydropteroyltriglutamate--homocysteine methyltransferase: metE (RZR91_05565).
L-Selenomethionine => Selenomethionyl-tRNA(Met). ATP + L-Selenomethionine + tRNA(Met) <=> AMP + Diphosphate + Selenomethionyl-tRNA(Met) (R04773, EC 6.1.1.10). Catalysed by methionyl-tRNA synthetase: metG (RZR91_09110).
Selenite => Hydrogen selenide. Hydrogen selenide + 3 NADP+ + 3 H2O <=> Selenite + 3 NADPH + 5 H+ (R03596, EC 1.8.1.9). Catalysed by thioredoxin reductase (NADPH): RZR91_03675, trxB (RZR91_11375).
Methylselenic acid => Methaneselenol. 2 NADPH + 2 H+ + Methylselenic acid <=> 2 NADP+ + 2 H2O + Methaneselenol (R09372, EC 1.8.1.9). Catalysed by thioredoxin reductase (NADPH): RZR91_03675, trxB.
